Pantothenate/CoA biosynthesis in Paraliobacillus zengyii X-1125

Genome GCF_003268595.1 (Bacilli); 8 of 13 orthologous groups present.

- PanB, Ketopantoate hydroxymethyltransferase (COG0413; EC 2.1.2.11): DM447_RS10425 (WP_255421345.1, 275 aa)
  (6R)-5,10-methylene-5,6,7,8-tetrahydrofolate + 3-methyl-2-oxobutanoate + H2O = 2-dehydropantoate + (6S)-5,6,7,8-tetrahydrofolate
- PanE, Ketopantoate reductase (COG1893; EC 1.1.1.169): DM447_RS05135 (WP_112180202.1, 301 aa)
  (R)-pantoate + NADP(+) = 2-dehydropantoate + NADPH + H(+)
- PanD, Aspartate 1-decarboxylase (COG0853; EC 4.1.1.11): DM447_RS10415 (WP_112181163.1, 129 aa)
  L-aspartate + H(+) = beta-alanine + CO2
- PanC, Pantothenate synthetase (pantoate--beta-alanine ligase, AMP-forming) (COG0414; EC 6.3.2.1): DM447_RS10420 (WP_112181164.1, 290 aa)
  (R)-pantoate + beta-alanine + ATP = (R)-pantothenate + AMP + diphosphate + H(+)
- CoaA, Pantothenate kinase (COG1072; EC 2.7.1.33): DM447_RS09205 (WP_112180942.1, 314 aa)
  (R)-pantothenate + ATP = (R)-4'-phosphopantothenate + ADP + H(+)
- CoaBC, Phosphopantothenoylcysteine synthetase (COG0452; EC 4.1.1.36;EC 6.3.2.5): DM447_RS08425 (WP_112180796.1, 401 aa)
  N-[(R)-4-phosphopantothenoyl]-L-cysteine + H(+) = (R)-4'-phosphopantetheine + CO2; (R)-4'-phosphopantothenate + L-cysteine + CTP = N-[(R)-4-phosphopantothenoyl]-L-cysteine + CMP + diphosphate + H(+)
- CoaD, Phosphopantetheine adenylyltransferase (COG0669; EC 2.7.7.3): DM447_RS08115 (WP_112180740.1, 166 aa)
  (R)-4'-phosphopantetheine + ATP + H(+) = 3'-dephospho-CoA + diphosphate
- CoaE, Dephospho-CoA kinase (COG0237; EC 2.7.1.24): DM447_RS12790 (WP_112181587.1, 196 aa)
  3'-dephospho-CoA + ATP = ADP + CoA + H(+)
Not found in this genome: GadA (COG0076), aPPS (COG1701), PanK (COG5146), PoK (COG1829), CAB4 (COG1019)
